L-threonine biosynthesis in Thiothrix eikelboomii

Class: Amino-acid biosynthesis. Proteins placed by automatic annotation (unreviewed entries).

Sub-pathway: L-threonine from L-aspartate
Step 1 of 5: aspartate kinase (EC 2.7.2.4). Genes: SAMN02745130_00492 (A0A1T4VYE4)
  L-aspartate + ATP = 4-phospho-L-aspartate + ADP [RHEA:23776]
Step 2 of 5: aspartate-semialdehyde dehydrogenase (EC 1.2.1.11). Genes: asd (SAMN02745130_00409, A0A1T4VWR6), asd (SAMN02745130_01949, A0A1T4WPK0)
  L-aspartate 4-semialdehyde + phosphate + NADP(+) = 4-phospho-L-aspartate + NADPH + H(+) [RHEA:24284]
Step 3 of 5: homoserine dehydrogenase (EC 1.1.1.3). Genes: SAMN02745130_02332 (A0A1T4X0J2)
  L-homoserine + NAD(+) = L-aspartate 4-semialdehyde + NADH + H(+) [RHEA:15757]
Step 4 of 5: homoserine kinase (EC 2.7.1.39). Genes: thrB (SAMN02745130_00349, A0A1T4VUT4)
  L-homoserine + ATP = O-phospho-L-homoserine + ADP + H(+) [RHEA:13985]
